Isomerases: intramolecular oxidoreductases (EC 5.3) in the metabolic network seed_Opt99287_1 of Salmonella typhimurium (strain LT2 / SGSC1412 / ATCC 700720)

- hydroxypyruvate aldose-ketose-isomerase (rxn01015): 3-hydroxypyruvate <=> 2-hydroxy-3-oxopropanoate [cytoplasm]. Genes: peg.503 or peg.2811. EC 5.3.1.22
- Isopentenyl-diphosphate delta3-delta2-isomerase (rxn00830): dimethylallyl diphosphate <=> isopentenyl diphosphate [cytoplasm]. Genes: peg.2932. EC 5.3.3.2
- N-(5-Phospho-beta-D-ribosyl)anthranilate ketol-isomerase (rxn02508): 1-(2-carboxyphenylamino)-1-deoxy-D-ribulose 5-phosphate <=> N-(5-phospho-beta-D-ribosyl)anthranilate [cytoplasm]. Genes: peg.1671. EC 5.3.1.24
- N-(5'-Phospho-D-ribosylformimino)-5-amino-1- (5''-phospho-D-ribosyl)-4-imidazolecarboxamide ketol-isomerase (rxn03175): 1-(5-phospho-beta-D-ribosyl)-5-[(5-phospho-beta-D-ribosylamino)methylideneamino]imidazole-4-carboxamide <=> 5-[(5-phospho-1-deoxy-D-ribulos-1-ylimino)methylamino]-1-(5-phospho-beta-D-ribosyl)imidazole-4-carboxamide [cytoplasm]. Genes: peg.2001. EC 5.3.1.16
- D-arabino-hex-3-ulose-6-phosphate isomerase (rxn03644): beta-D-fructose 6-phosphate <=> D-arabino-hex-3-ulose 6-phosphate [cytoplasm]. Genes: peg.2662. EC 5.3.1.27
- D-Galacturonate aldose-ketose-isomerase (rxn01457): beta-D-galacturonate <=> keto-D-tagaturonate [cytoplasm]. Genes: peg.3028. EC 5.3.1.12
- L-Rhamnose ketol-isomerase (rxn01761): L-rhamnulose <=> L-rhamnopyranose [cytoplasm]. Genes: peg.3900. EC 5.3.1.14
- D-glycero-beta-D-manno-heptose-7-phosphate aldose-ketose-isomerase (rxn03917): D-glycero-beta-D-manno-heptose 7-phosphate <=> D-sedoheptulose 7-phosphate [cytoplasm]. Genes: peg.300 or peg.3155. EC 5.3.1.28
- D-glucuronate aldose-ketose-isomerase (rxn01080): D-glucuronate + H(+) <=> beta-D-fructuronic acid [cytoplasm]. Genes: peg.3028. EC 5.3.1.12
- 5-Deoxy-glucuranate isomerase (rxn12146): DKH <=> 5-deoxy-D-glucuronate [cytoplasm]. Genes: peg.4254. EC 5.3.1.-
- D-ribose-5-phosphate aldose-ketose-isomerase (rxn00777): alpha-D-ribofuranose 5-phosphate <=> D-ribulose 5-phosphate + 2 H(+) [cytoplasm]. Genes: peg.2956. EC 5.3.1.6
- alpha-D-Glucose 6-phosphate ketol-isomerase (rxn01977): beta-D-glucose 6-phosphate <=> D-glucose 6-phosphate [cytoplasm]. Genes: peg.4059. EC 5.3.1.9
- beta-D-Glucose 6-phosphate ketol-isomerase (rxn02380): beta-D-glucose 6-phosphate <=> beta-D-fructose 6-phosphate [cytoplasm]. Genes: peg.4059. EC 5.3.1.9
- L-fucose aldose-ketose-isomerase (rxn02263): L-fuculose <=> alpha-L-fucose [cytoplasm]. Genes: peg.2871. EC 5.3.1.25, 5.3.1.3
- D-xylose aldose-ketose-isomerase (rxn01044): D-xylose <=> alpha-D-xylulofuranose [cytoplasm]. Genes: peg.3537. EC 5.3.1.5
- D-glucose-6-phosphate aldose-ketose-isomerase (rxn00558): beta-D-fructose 6-phosphate <=> D-glucose 6-phosphate [cytoplasm]. Genes: peg.4059. EC 5.3.1.9
- D-arabinose-5-phosphate aldose-ketose-isomerase (rxn01117): D-arabinose 5-phosphate <=> D-ribulose 5-phosphate [cytoplasm]. Genes: peg.3201. EC 5.3.1.13
- D-glyceraldehyde-3-phosphate aldose-ketose-isomerase (rxn00747): D-glyceraldehyde 3-phosphate <=> dihydroxyacetone phosphate [cytoplasm]. Genes: peg.4265 or peg.3935. EC 5.3.1.1
- D-glucose aldose-ketose-isomerase (rxn00223): D-glucose <=> D-fructose [cytoplasm]. Genes: peg.3537. EC 5.3.1.5
- L-Arabinose aldose-ketose-isomerase (rxn01292): L-arabinose <=> beta-L-ribulofuranose [cytoplasm]. Genes: peg.100. EC 5.3.1.4
- 5-Carboxymethyl-2-hydroxymuconate delta2,delta4-2-oxo,delta3-isomerase (rxn03040): 5-oxopent-3-ene-1,2,5-tricarboxylic acid <=> (3E,5R)-5-carboxy-2-oxohept-3-enedioate + 3 H(+) [cytoplasm]. Genes: peg.1070. EC 5.3.3.10
- D-mannose-6-phosphate aldose-ketose-isomerase (rxn00559): beta-D-fructose 6-phosphate <=> alpha-D-mannose 6-phosphate [cytoplasm]. Genes: peg.1419 or peg.3925. EC 5.3.1.8
